Target: Cbx4
Organism: Rattus norvegicus (translated from human by orthology)
Identifier: A0A8I6ACN6

Regulation collected from pathway and interaction resources:
1. A6JJR8 acts on Cbx4 [PhosphoSite; PMID 17018294, 30317550]
2. Kdm5b activates Cbx4 [BioGRID, SIGNOR; PMID 23970103, 19336002]
3. A0A8I6GCP2 inhibits Cbx4 [PhosphoSite, REACH, SIGNOR, Sparser; PMID 32111827]
4. Stub1 (E3 ubiquitin-protein ligase CHIP) inhibits Cbx4 [SIGNOR; PMID 32111827]
5. Signalling regulators without a cited paper, each activates Cbx4: A0A8I5ZY95 [Wang]
6. Signalling regulators without a cited paper, each acts on Cbx4: Mapkapk3 [PhosphoPoint]
7. Binding partners, no direction known: A0A8I5ZMG5 [HINT, IntAct, SPIKE; PMID 17332741, 26496610]; A0A8I6A0U8 [HINT, Lit-BM-17; PMID 12101246, 22078878]; A0A8I6G2H8 [DIP, Lit-BM-17; PMID 18927235, 26496610]; Bmi1 [HINT, IntAct, SPIKE; PMID 12829790, 17332741, 22078878, 26496610, 33961781, 34316702]; Ctbp1 [BioGRID, HINT, HPRD, IntAct, Lit-BM-17; PMID 12679040, 12829790, 20098713, 33961781, 9858600, 15592428, 11583618, 20361981, 26186194]; H3-3b [DIP, Lit-BM-17; PMID 18927235, 26496610]; H3f3bl2 [DIP, Lit-BM-17; PMID 18927235, 26496610]; H3f3c [DIP, Lit-BM-17; PMID 18927235, 26496610]; Rb1 [HPRD, SPIKE; PMID 11583618, 16189514]; Ring1 [HINT, HPRD, Lit-BM-17, SPIKE; PMID 22078878, 26496610, 9199346, 9858531, 27705803, 16189514]; Rnf2 [DIP, HINT, HPRD, InnateDB, IntAct, Lit-BM-17, SPIKE; PMID 18927235, 15563468, 26496610, 16169070, 24457600, 21282530, 27705803]; Satb1 [HINT, Lit-BM-17; PMID 18408014, 20351170]; Ube2i [HPRD, SPIKE; PMID 12679040, 16713569]